Organism: Vanilla planifolia
Source: MapMan bin assignment (PLAZA 5.0)

Genes assigned to this bin (1):
- HPP92_021012

MapMan bin: Lipid metabolism > sphingolipid biosynthesis > delta-4 sphingolipid desaturase (DSD)
Identifier: 5.4.5
Parent bin: Lipid metabolism > sphingolipid biosynthesis
